One subsystem of AGORA2 Halococcus morrhuae DSM1307, a genome-scale metabolic model of Halococcus morrhuae DSM1307, version 2.01: 6 reactions and 8 genes.
Reactions are grouped by the subsystem they have in other AGORA2 strains.

reaction | equation | compartment | EC | gene rule | PMID
8-amino-7-oxononanoate synthase | L-alanine + H+ + Pimeloyl-CoA <-> 8-Amino-7-oxononanoate + CO2 + CoA | cytoplasm | 2.3.1.47 | g.224181.CDS.792 | -
biotin-[acetyl-CoA-carboxylase] ligase, irreversible | Biotinyl-5-AMP + Diphosphate -> ATP + Biotin + H+ | cytoplasm | 6.2.1.11, 6.3.4.9, 6.3.4.10, 6.3.4.11, 6.3.4.15 | g.224181.CDS.2994 | -
biotin-carboxyl-carrier-protein:carbon-dioxide ligase (ADP-forming) | Holocarboxylase (biotin covalent bound to Lys residue of apoC) + ATP + Bicarbonate -> ADP + Carboxybiotin-carboxyl-carrier protein + H+ + phosphate | cytoplasm | - | g.224181.CDS.3040 and g.224181.CDS.2994 and g.224181.CDS.3040 and g.224181.CDS.2994 | -
Biotinidase (Biotin) | Biocytin + H2O -> Biotin + L-lysine | cytoplasm | 3.5.1.12 | g.224181.CDS.1813 or g.224181.CDS.1581 or g.224181.CDS.1936 | -
dethiobiotin synthase | ATP + CO2 + 7,8-Diaminononanoate -> ADP + Dethiobiotin + 3 H+ + phosphate | cytoplasm | 6.3.3.3 | g.224181.CDS.897 | -
Biotin synthase | S-Adenosyl-L-methionine + Dethiobiotin + Sulfur -> Biotin + 5-Deoxyadenosine + H+ + L-methionine | cytoplasm | 2.8.1.6 | g.224181.CDS.245 | -

Subsystem: Biotin metabolism